Pathway: Monobactam biosynthesis - Mycobacterium kansasii ATCC 12478
KEGG pathway mkn00261
Organism: Mycobacterium kansasii ATCC 12478 (Prokaryotes > Bacteria > Actinomycetota > Mycobacterium)
The steps and any description are KEGG's general ones. This genome's genes are matched to them by orthology.
Only part of this genome's gene assignments is listed here.
Class: Metabolism > Biosynthesis of other secondary metabolites

[Reactions]
  L-Aspartate => 4-Phospho-L-aspartate. ATP + L-Aspartate <=> ADP + 4-Phospho-L-aspartate (R00480, EC 2.7.2.4). Catalysed by aspartate kinase: MKAN_13370.
  Sulfate => Adenylyl sulfate. ATP + Sulfate <=> Diphosphate + Adenylyl sulfate (R00529, EC 2.7.7.4). Catalysed by bifunctional enzyme CysN/CysC: MKAN_06510; sulfate adenylyltransferase subunit 2: MKAN_06515.
  Pyruvate + L-Aspartate 4-semialdehyde => (2S,4S)-4-Hydroxy-2,3,4,5-tetrahydrodipicolinate. L-Aspartate 4-semialdehyde + Pyruvate <=> (2S,4S)-4-Hydroxy-2,3,4,5-tetrahydrodipicolinate + H2O (R10147, EC 4.3.3.7). Catalysed by 4-hydroxy-tetrahydrodipicolinate synthase: MKAN_06085, MKAN_25115, MKAN_26285.
  (2S,4S)-4-Hydroxy-2,3,4,5-tetrahydrodipicolinate => 2,3,4,5-Tetrahydrodipicolinate. 2,3,4,5-Tetrahydrodipicolinate + NAD+ + H2O <=> (2S,4S)-4-Hydroxy-2,3,4,5-tetrahydrodipicolinate + NADH + H+ (R04198, EC 1.17.1.8). Catalysed by 4-hydroxy-tetrahydrodipicolinate reductase: MKAN_24990, MKAN_25005.
  (2S,4S)-4-Hydroxy-2,3,4,5-tetrahydrodipicolinate => 2,3,4,5-Tetrahydrodipicolinate. 2,3,4,5-Tetrahydrodipicolinate + NADP+ + H2O <=> (2S,4S)-4-Hydroxy-2,3,4,5-tetrahydrodipicolinate + NADPH + H+ (R04199, EC 1.17.1.8). Catalysed by 4-hydroxy-tetrahydrodipicolinate reductase: MKAN_24990, MKAN_25005.

[Other genes on the map]
  MKAN_13365: aspartate-semialdehyde dehydrogenase [K00133; EC 1.2.1.11]
